D-glucarate degradation in Kribbella albertanoniae

Class: Carbohydrate acid metabolism. Proteins placed by automatic annotation (unreviewed entries).

Sub-pathway: 2,5-dioxopentanoate from D-glucarate
Step 2 of 2: 5-dehydro-4-deoxyglucarate dehydratase (EC 4.2.1.41). Genes: kdgD (E1261_01860, A0A4R4QI41)
  5-dehydro-4-deoxy-D-glucarate + H(+) = 2,5-dioxopentanoate + CO2 + H2O [RHEA:24608]
